Organism: Crocosphaera subtropica ATCC 51142. Proteins placed by automatic annotation (unreviewed entries).

Sub-pathway: iminoaspartate from L-aspartate (oxidase route)
Step 1 of 1: L-aspartate oxidase (EC 1.4.3.16). Genes: nadB (cce_2927, B1WV78)
  L-aspartate + O2 = iminosuccinate + H2O2 [RHEA:25876]

Sub-pathway: nicotinate D-ribonucleotide from nicotinate
Step 1 of 1: nicotinate phosphoribosyltransferase (EC 6.3.4.21). Genes: cce_2759 (B1WU45)
  5-phospho-alpha-D-ribose 1-diphosphate + nicotinate + ATP + H2O = nicotinate beta-D-ribonucleotide + ADP + phosphate + diphosphate [RHEA:36163]

Sub-pathway: quinolinate from iminoaspartate
Step 1 of 1: quinolinate synthase (EC 2.5.1.72). Genes: nadA (cce_3716, B1X1N4)
  iminosuccinate + dihydroxyacetone phosphate = quinolinate + phosphate + 2 H2O + H(+) [RHEA:25888]

Sub-pathway: nicotinate D-ribonucleotide from quinolinate
Step 1 of 1: nicotinate-nucleotide diphosphorylase (carboxylating) (EC 2.4.2.19). Genes: nadC (cce_2600, B1WSG2)
  nicotinate beta-D-ribonucleotide + CO2 + diphosphate = quinolinate + 5-phospho-alpha-D-ribose 1-diphosphate + 2 H(+) [RHEA:12733]

Sub-pathway: deamido-NAD(+) from nicotinate D-ribonucleotide
Step 1 of 1: nicotinate-nucleotide adenylyltransferase (EC 2.7.7.18). Genes: nadD (cce_2758, B1WU44)
  nicotinate beta-D-ribonucleotide + ATP + H(+) = deamido-NAD(+) + diphosphate [RHEA:22860]

Sub-pathway: NAD(+) from deamido-NAD(+) (L-Gln route)
Step 1 of 1: NAD(+) synthase (glutamine-hydrolyzing) (EC 6.3.5.1). Genes: nadE (cce_2756, B1WU42)
  deamido-NAD(+) + L-glutamine + ATP + H2O = L-glutamate + AMP + diphosphate + NAD(+) + H(+) [RHEA:24384]

Pathway: NAD(+) biosynthesis (cofactor biosynthesis) in Crocosphaera subtropica ATCC 51142.
